# Mannose type O-glycan biosynthesis - Streptomyces griseoviridis
KEGG pathway sgd00515
Organism: Streptomyces griseoviridis (Prokaryotes > Bacteria > Actinomycetota > Streptomyces)
The steps and any description are KEGG's general ones. This genome's genes are matched to them by orthology.
Class: Metabolism > Glycan biosynthesis and metabolism

[Reactions]
- Dolichyl phosphate D-mannose + [Protein]-L-serine => (Man)1 (Ser/Thr)1. Dolichyl phosphate D-mannose + [Protein]-L-serine <=> Dolichyl phosphate + G13027 (R07620, EC 2.4.1.109). Catalysed by dolichyl-phosphate-mannose-protein mannosyltransferase: ELQ87_02300, ELQ87_22685.
